Dimethylallyl diphosphate biosynthesis in Phasianus colchicus

Class: Isoprenoid biosynthesis. Proteins placed by automatic annotation (unreviewed entries).

Sub-pathway: dimethylallyl diphosphate from isopentenyl diphosphate
Step 1 of 1: isopentenyl-diphosphate Delta-isomerase (EC 5.3.3.2). Genes: IDI1 (A0A669P1E6)
  isopentenyl diphosphate = dimethylallyl diphosphate [RHEA:23284]
